Organism: Rattus norvegicus (translated from human by orthology)

Regulation collected from pathway and interaction resources:
- Myc (Myc proto-oncogene protein) induces transcription of [this gene product] [DoRothEA-A, ENCODE-proximal, ExTRI, HTRI, HTRIdb, RegNetwork, TFactS, TRED, DoRothEA confidence A; PMID 12747840, 16403426]
- Foxp3 regulates transcription of [this gene product] [HTRIdb; PMID 20554955]
- Binding partners, no direction known: A6HRV0 [HINT, HPRD, HuRI, IntAct, SPIKE; PMID 10880450, 33961781, 21516116, 25416956, 32296183, 16189514]; A6IAH9 [HINT, HPRD, HuRI, IntAct, SPIKE; PMID 10801849, 33961781, 32296183, 17145710]; Dr1 [HPRD, HuRI, IntAct, SPIKE; PMID 16189514, 31515488, 32296183]; Drap1 [HINT, HPRD, HuRI, IntAct, SPIKE; PMID 33961781, 16189514, 25416956, 32296183, 16713569]; Pole [HINT, SPIKE; PMID 10801849, 21705323, 33961781, 17145710]; Pole2 [HINT, SPIKE; PMID 10801849, 33961781, 17145710]

Target: Pole3
Identifier: A0A8I6AK16